MapMan bin: Chromatin organisation > nucleosome remodeling > ISWI chromatin remodeling complexes > ISWI-CDD complex
Species: Secale cereale
Database: MapMan bin assignment (PLAZA 5.0)
Identifier: 12.4.2.4
Parent bin: Chromatin organisation > nucleosome remodeling > ISWI chromatin remodeling complexes
Child terms with annotated genes: Chromatin organisation > nucleosome remodeling > ISWI chromatin remodeling complexes > ISWI-CDD complex > component DDR (8); Chromatin organisation > nucleosome remodeling > ISWI chromatin remodeling complexes > ISWI-CDD complex > component DDW (1)

Chromatin organisation > nucleosome remodeling > ISWI chromatin remodeling complexes > ISWI-CDD complex > component DDR (8):
- GWHGASIY029554
- GWHGASIY013808
- GWHGASIY008106
- GWHGASIY002122
- GWHGASIY020771
- GWHGASIY029161
- GWHGASIY029159
- GWHGASIY013259

Chromatin organisation > nucleosome remodeling > ISWI chromatin remodeling complexes > ISWI-CDD complex > component DDW (1):
GWHGASIY008981
